Organism: Acer truncatum
Source: MapMan bin assignment (PLAZA 5.0)

Genes assigned to this bin (1):
- Atru.chr1.1645

MapMan bin: RNA processing > organelle machinery > pre-mRNA splicing > plastidial RNA splicing > group-II intron splicing > splicing factor (CRS1)
Identifier: 16.11.4.1.1.8
Parent bin: RNA processing > organelle machinery > pre-mRNA splicing > plastidial RNA splicing > group-II intron splicing
